2-deoxy-D-ribose 1-phosphate degradation in Cryobacterium adonitolivorans

Class: Carbohydrate degradation. Proteins placed by automatic annotation (unreviewed entries).

Sub-pathway: D-glyceraldehyde 3-phosphate and acetaldehyde from 2-deoxy-alpha-D-ribose 1-phosphate
Step 2 of 2: deoxyribose-phosphate aldolase (EC 4.1.2.4). Genes: deoC (E3O42_07575, A0A4R8W581)
  2-deoxy-D-ribose 5-phosphate = D-glyceraldehyde 3-phosphate + acetaldehyde [RHEA:12821]
